Pathway: Galactose metabolism - Terricaulis silvestris
KEGG pathway tsv00052
Organism: Terricaulis silvestris (Prokaryotes > Bacteria > Alphaproteobacteria > Terricaulis)
The steps and any description are KEGG's general ones. This genome's genes are matched to them by orthology.
Class: Metabolism > Carbohydrate metabolism

Reactions
- UDP-alpha-D-galactose <=> UDP-glucose. UDP-glucose <=> UDP-alpha-D-galactose (R00291, EC 5.1.3.2). Catalysed by UDP-glucose 4-epimerase: galE_3 (DSM104635_03363), DSM104635_03417.
- 2-Dehydro-3-deoxy-D-galactonate => 2-Dehydro-3-deoxy-6-phospho-D-galactonate. ATP + 2-Dehydro-3-deoxy-D-galactonate <=> ADP + 2-Dehydro-3-deoxy-6-phospho-D-galactonate (R03387, EC 2.7.1.58). Catalysed by 2-dehydro-3-deoxygalactonokinase: DSM104635_03104.
- 2-Dehydro-3-deoxy-6-phospho-D-galactonate => D-Glyceraldehyde 3-phosphate. 2-Dehydro-3-deoxy-6-phospho-D-galactonate <=> Pyruvate + D-Glyceraldehyde 3-phosphate (R01064, EC 4.1.2.21). Catalysed by 2-dehydro-3-deoxyphosphogalactonate aldolase: dgoA (DSM104635_03105).
- Lactose => alpha-D-Glucose + D-Galactose. Lactose + H2O <=> alpha-D-Glucose + D-Galactose (R01678, EC 3.2.1.23). Catalysed by beta-galactosidase: lacZ (DSM104635_03098).
- Galactan => D-Galactose. Galactan + H2O <=> D-Galactose + Galactan (R01105, EC 3.2.1.23). Catalysed by beta-galactosidase: lacZ.
- alpha-D-Galactosyl-(1->3)-1D-myo-inositol <=> D-Galactose + myo-Inositol. alpha-D-Galactosyl-(1->3)-1D-myo-inositol + H2O <=> myo-Inositol + D-Galactose (R01194, EC 3.2.1.22). Catalysed by alpha-galactosidase: rafA (DSM104635_01779).
- Raffinose => Sucrose. Raffinose + H2O <=> D-Galactose + Sucrose (R01103, EC 3.2.1.22). Catalysed by alpha-galactosidase: rafA.
- Sucrose => D-Glucose + D-Fructose. Sucrose + H2O <=> D-Fructose + D-Glucose (R00801, EC 3.2.1.20). Catalysed by alpha-glucosidase: malL (DSM104635_03983).
- Melibiose => D-Galactose + D-Glucose. Melibiose + H2O <=> D-Galactose + D-Glucose (R01101, EC 3.2.1.22). Catalysed by alpha-galactosidase: rafA.
- Stachyose => D-Galactose + Raffinose. Stachyose + H2O <=> Raffinose + D-Galactose (R03634, EC 3.2.1.22). Catalysed by alpha-galactosidase: rafA.
- D-Gal alpha 1->6D-Gal alpha 1->6D-Glucose => Melibiose + D-Galactose. D-Gal alpha 1->6D-Gal alpha 1->6D-Glucose + H2O <=> D-Galactose + Melibiose (R05549, EC 3.2.1.22). Catalysed by alpha-galactosidase: rafA.
- D-Glucose 1-phosphate <=> UDP-glucose. UTP + D-Glucose 1-phosphate <=> Diphosphate + UDP-glucose (R00289, EC 2.7.7.9). Catalysed by UTP--glucose-1-phosphate uridylyltransferase: gtaB (DSM104635_03434).
- D-Glucose 1-phosphate <=> alpha-D-Glucose 6-phosphate (R00959, EC 5.4.2.2). Catalysed by phosphomannomutase / phosphoglucomutase: algC (DSM104635_03359).
- 3-beta-D-Galactosyl-sn-glycerol <=> Glycerol + D-Galactose. 3-beta-D-Galactosyl-sn-glycerol + H2O <=> D-Galactose + Glycerol (R01104, EC 3.2.1.22). Catalysed by alpha-galactosidase: rafA.
- Epimelibiose <=> D-Mannose + D-Galactose. Epimelibiose + H2O <=> D-Mannose + D-Galactose (R01329, EC 3.2.1.22). Catalysed by alpha-galactosidase: rafA.
- Melibiitol <=> D-Sorbitol + D-Galactose. Melibiitol + H2O <=> D-Sorbitol + D-Galactose (R02926, EC 3.2.1.22). Catalysed by alpha-galactosidase: rafA.
